Dafachronic acid biosynthesis in Columba livia

Class: Steroid hormone biosynthesis. Proteins placed by automatic annotation (unreviewed entries).

Member: cholesterol 7-desaturase (EC 1.14.19.21). Genes: A306_00011479 (A0A2I0LT06)
  cholesterol + NADH + O2 + H(+) = 7-dehydrocholesterol + NAD(+) + 2 H2O [RHEA:51644]
  cholesterol + NADPH + O2 + H(+) = 7-dehydrocholesterol + NADP(+) + 2 H2O [RHEA:45024]
